Acarbose and validamycin biosynthesis - Mycobacterium burgundiense
KEGG pathway mbug00525
Organism: Mycobacterium burgundiense (Prokaryotes > Bacteria > Actinomycetota > Mycolicibacterium)
The steps and any description are KEGG's general ones. This genome's genes are matched to them by orthology.
Only part of this genome's gene assignments is listed here.
Class: Metabolism > Biosynthesis of other secondary metabolites

Reactions:
  D-Glucose 1-phosphate => dTDP-glucose. dTTP + D-Glucose 1-phosphate <=> Diphosphate + dTDP-glucose (R02328, EC 2.7.7.24). Catalysed by glucose-1-phosphate thymidylyltransferase: rfbA (MU0053_004844).
  dTDP-glucose => dTDP-4-oxo-6-deoxy-D-glucose. dTDP-glucose <=> dTDP-4-oxo-6-deoxy-D-glucose + H2O (R06513, EC 4.2.1.46). Catalysed by dTDP-glucose 4,6-dehydratase: rfbB (MU0053_003776).
